Solute transport > carrier-mediated transport > OPT family > oligopeptide transporter (OPT)
Oryza sativa ssp. indica, MapMan bin assignment (PLAZA 5.0)

Identifier: 24.2.10.2
Parent bin: Solute transport > carrier-mediated transport > OPT family

Genes assigned to this bin (9):
OsR498G0815765000.01, OsR498G0611547600.01, OsR498G0204586800.01, OsR498G0816366500.01, OsR498G0409204100.01, OsR498G0101589100.01, OsR498G0611548600.01, OsR498G0307055400.01, OsR498G0611553900.01
